A KEGG organism pathway
Organism: Aspergillus flavus (Eukaryotes > Fungi > Ascomycetes > Eurotiomycetes)
The steps and any description are KEGG's general ones. This genome's genes are matched to them by orthology.

[Interactions and regulation (reference wiring, genes placed by orthology)]
Sirolimus (JAN/USAN/INN) is linked to AFLA_008011 [MTOR] (relation type not given).
AFLA_008011 [MTOR] activates the complex of AFLA_000471 [SNRPD3] + AFLA_003397 [SIN3A].
AFLA_011150 [WSC] indirectly activates AFLA_009533 [PRKCA].
AFLA_009533 [PRKCA] activates AFLA_001026 [BCK1] by phosphorylation.
AFLA_001026 [BCK1] activates AFLA_011012 [MKK1_2] by phosphorylation.
AFLA_011012 [MKK1_2] activates AFLA_011156 [MAPK7] by phosphorylation.
AFLA_007457 [SLN1] indirectly inhibits AFLA_005278 [SSK1].
AFLA_005278 [SSK1] indirectly activates AFLA_003921 [PBS2].
AFLA_003921 [PBS2] activates AFLA_002316 [P38]/AFLA_005162 [P38]/AFLA_010193 [P38] by phosphorylation.
AFLA_002316 [P38]/AFLA_005162 [P38]/AFLA_010193 [P38] indirectly activates AFLA_003477 [CSNK2A]/AFLA_007328 [CSNK2B]/AFLA_008916 [CSNK2B].
AFLA_005997 [FIS1] activates AFLA_014280 [DNM1L].
AFLA_014280 [DNM1L] activates AFLA_000971 [ATG11].
The complex of AFLA_000435 [MDM34] + AFLA_009701 [MDM10] + AFLA_004073 [MDM12] + AFLA_004595 [MMM1] activates AFLA_014280 [DNM1L].

[Genes]
AFLA_008011: hypothetical protein [K07203; EC 2.7.11.1]
AFLA_000471: hypothetical protein [K11088]
AFLA_003397: hypothetical protein [K11644]
AFLA_000605: hypothetical protein [K08955; EC 3.4.24.-]
AFLA_011150: hypothetical protein [K11244]
AFLA_009533: hypothetical protein [K02677; EC 2.7.11.13]
AFLA_001026: hypothetical protein [K11229; EC 2.7.11.25]
AFLA_011012: hypothetical protein [K08294; EC 2.7.12.2]
AFLA_011156: hypothetical protein [K04464; EC 2.7.11.24]
AFLA_007457: hypothetical protein [K11231; EC 2.7.13.3]
AFLA_005278: hypothetical protein [K11233]
AFLA_003921: hypothetical protein [K11227; EC 2.7.12.2]
AFLA_002316: hypothetical protein [K04441; EC 2.7.11.24]
AFLA_005162: hypothetical protein [K04441; EC 2.7.11.24]
AFLA_010193: hypothetical protein [K04441; EC 2.7.11.24]
AFLA_003477: hypothetical protein [K03097; EC 2.7.11.1]
AFLA_007328: hypothetical protein [K03115]
AFLA_008916: hypothetical protein [K03115]
AFLA_005997: hypothetical protein [K17969]
AFLA_014280: hypothetical protein [K17065; EC 3.6.5.5]
AFLA_000971: hypothetical protein [K08330]
AFLA_000435: hypothetical protein [K17775]
AFLA_009701: hypothetical protein [K17774]
AFLA_004073: hypothetical protein [K17765]
AFLA_004595: hypothetical protein [K17764]
AFLA_002722: hypothetical protein [K08341]
AFLA_006992: hypothetical protein [K08269; EC 2.7.11.1]
AFLA_005174: hypothetical protein [K19717]
AFLA_003951: hypothetical protein [K19708; EC 3.1.3.16, 3.1.3.43]
AFLA_010574: hypothetical protein [K00889; EC 2.7.1.68]
AFLA_009607: hypothetical protein [K02332; EC 2.7.7.7]
AFLA_004275: hypothetical protein [K17800]
AFLA_002695: hypothetical protein [K11841; EC 3.4.19.12]

Name of this pathway: Mitophagy - yeast - Aspergillus flavus
KEGG pathway afv04139
Class: Cellular Processes > Transport and catabolism

Mitophagy, which refers to the selective elimination of impaired or excessive mitochondria, is considered to be the main mechanism for mitochondria quality and quantity control. In yeast, oxidative stress or inhibition of TOR induces expression of Agt32, the indispensable mitochondrial outer membrane receptor. Direct phosphorylation of Atg32 by CK2 triggers mitophagy, and two mitogen-activated protein kinase (MAPK) signal transduction pathways are also important in this process. Atg11 is an adaptor protein for selective autophagy, and recruits the cargo to the phagophore assembly site (PAS), where the autophagosome is generated. Then Atg32-Atg8 interaction enhances the formation of the autophagosome surrounding the mitochondria, which finally fuses with vacuoles for degradation. Atg32-Atg11 interaction may also be regulated by Yme1-mediated processing of Atg32, as well as by mitochondrial fission machinery. Some factors have been suggested to positively or negatively regulate the mitophagy via different mechanisms, including Atg1, Atg33, Mss4, Fmc1, Mdm38, Mip1, and Ubp3-Bre5 deubiquitination complex.
